RNA processing > RNA homeostasis > Exosome complex > associated co-factor activities > poly(A) RNA polymerase (TRF4)
Manihot esculenta, MapMan bin assignment (MapMan store resource 540)

Identifier: 16.4.2.2.5
Parent bin: RNA processing > RNA homeostasis > Exosome complex > associated co-factor activities

Genes assigned to this bin (1):
- LOC110610922 (terminal nucleotidyltransferase 4B)
